# Acylcarnitine 4-ethoxy-4-oxobutanoylcarnitine (SMP0123476, PW124932)

Organism: Homo sapiens
Category: Metabolite Pathway / Metabolic

## Summary
4-ethoxy-4-oxobutanoylcarnitine is an acylcarnitine. The general role of acylcarnitines is to transport acyl-groups, organic acids and fatty acids, from the cytoplasm into the mitochondria so that they can be broken down to produce energy. As part of this process, 4-ethoxy-4-oxobutanoic acid is first transported into the cell via the long-chain fatty acid transport protein 1 (FATP1). Once inside the cell it undergoes a reaction to form an acyl-CoA derivative called 4-ethoxy-4-oxobutanoyl-CoA. This reaction is facilitated by the long-chain fatty-acid CoA ligase 1 protein, which adds a CoA moiety to appropriate acyl groups. Many acyl-CoA groups will then further react with other zwitterionic compounds such as carnitine (to form acylcarnitines) and amino acids (to form acyl amides). The carnitine needed to form acylcarnitines inside the cell is transported into the cell by the organic cation/carnitine transporter 2. In forming an acylcarnitine derivative, 4-ethoxy-4-oxobutanoyl-CoA reacts with L-carnitine to form 4-ethoxy-4-oxobutanoylcarnitine. This reaction is catalyzed by carnitine O-palmitoyltransferase. This enzyme resides in the mitochondrial outer membrane. While this reaction takes place, the 4-ethoxy-4-oxobutanoylcarnitine is moved into the mitochondrial intermembrane space. Following the reaction, the newly synthesized acylcarnitine is transported into the mitochondrial matrix by a mitochondrial carnitine/acylcarnitine carrier protein found in the mitochondrial inner membrane. Once in the matrix, 4-ethoxy-4-oxobutanoylcarnitine can react with the carnitine O-palmitoyltransferase 2 enzyme found in the mitochondrial inner membrane to once again form 4-ethoxy-4-oxobutanoyl-CoA and L-carnitine. 4-ethoxy-4-oxobutanoyl-CoA then enters into the mitochondrial beta-oxidation pathway to form aceytl-CoA. Acetyl-CoA can go on to enter the TCA cycle, or it can react with L-carnitine to form L-acetylcarnitine in a reaction catalyzed by Carnitine O-acetyltransferase. This reaction can occur in both directions, and L-acetylcarnitine and CoA can react to form acetyl-CoA and L-carnitine in certain circumstances. Finally, acetyl-CoA in the cytosol can be catalyzed by acetyl-CoA carboxylase 1 to form malonyl-CoA, which inhibits the action of carnitine O-palmitoyltransferase 1, thereby preventing 4-ethoxy-4-oxobutanoylcarnitine from forming and thereby preventing it from being transported into the mitochondria.

## Proteins
Carnitine O-palmitoyltransferase 1, liver isoform (CPT1A, P50416); Long-chain fatty acid transport protein 1 (SLC27A1, Q6PCB7); Mitochondrial carnitine/acylcarnitine carrier protein (SLC25A20, O43772); Long-chain-fatty-acid--CoA ligase 1 (ACSL1, P33121); Acetyl-CoA carboxylase 1 (ACACA, Q13085); Malonyl-CoA decarboxylase, mitochondrial (MLYCD, O95822); Carnitine O-palmitoyltransferase 2, mitochondrial (CPT2, P23786); Carnitine O-acetyltransferase (CRAT, P43155); Transporter

## Genes in the diagram
SLC22A5

## Compounds and other labels in the diagram
Acetyl-CoA; Adenosine monophosphate; Adenosine triphosphate; Biotin; Carbon dioxide; Coenzyme A; Fatty Acids; L-Acetylcarnitine; L-Carnitine; Magnesium; Malonyl-CoA; Manganese; Pyrophosphate

## Reactions among these elements
1. Malonyl-CoA => Acetyl-CoA + Carbon dioxide; enzyme: Malonyl-CoA decarboxylase, mitochondrial (MLYCD)
2. Acetyl-CoA + L-Carnitine <=> L-Acetylcarnitine + Coenzyme A; enzyme: Carnitine O-acetyltransferase (CRAT)
3. L-Acetylcarnitine + L-Carnitine => Acetyl-CoA + Coenzyme A; enzyme: Carnitine O-acetyltransferase (CRAT)
4. Acetyl-CoA => Malonyl-CoA; enzyme: Acetyl-CoA carboxylase 1 (ACACA)

## References
PMID 1607358, PMID 8584017, PMID 14702039, PMID 12189492, PMID 7892212